Organism: Brassica oleracea
Source: PlantRegMap
Method: promoter motif matches that lie in conserved elements or pass the FunTFBS conservation filter

Targets with a functional binding site (FunTFBS) (64):
LOC106336277, LOC106300131, LOC106312938, LOC106316682, LOC106331851, LOC106345116, LOC106323568, LOC106311991, LOC106316309, LOC106334571, LOC106318530, LOC106308417, LOC106298873, LOC106295375, LOC106296752, LOC106328538, LOC106293088, LOC106336958, LOC106342446, LOC106340682, LOC106337132, LOC106302252, LOC106298072, LOC106301397, LOC106299024,
LOC106295000, LOC106302196, LOC106325208, LOC106297802, LOC106318199, LOC106298478, LOC106328975, LOC106297035, LOC106340804, LOC106314048, LOC106318755, LOC106295304, LOC106339116, LOC106336372, LOC106327983, LOC106341740, LOC106313426, LOC106296841, LOC106305850, LOC106340158, LOC106309439, LOC106304059, LOC106317715, LOC106306218, LOC106319192,
LOC106319137, LOC106311847, LOC106317695, LOC106343841, LOC106300707, LOC106297969, LOC106318385, LOC106317179, LOC106306790, LOC106324765, LOC106318467, LOC106299609, LOC106328384, LOC106295141

Targets with a motif in a conserved element (442):
LOC106300641 LOC106325180 LOC106324576 LOC106326159 LOC106335018 LOC106328886 LOC106340496 LOC106341597 LOC106320558 LOC106318791 LOC106325922 LOC106311982 LOC106324796 LOC106325731 LOC106328289 LOC106333420 LOC106316077 LOC106300770 LOC106328038 LOC106323034 LOC106296734 LOC106319313 LOC106313004 LOC106323682 LOC106318804
LOC106292642 LOC106312712 LOC106307608 LOC106337416 LOC106311006 LOC106343077 LOC106312183 LOC106326737 LOC106296935 LOC106330473 LOC106340281 LOC106310428 LOC106301983 orf161 LOC106299052 LOC106327254 LOC106295078 TRNAG-UCC LOC106320015 LOC106313835 LOC106306024 LOC106304018 LOC106326181 LOC106339490 LOC106320604
LOC106319193 LOC106331987 LOC106312677 LOC106324433 LOC106308406 LOC106329241 LOC106341267 LOC106318319 LOC106305347 LOC106327706 LOC106292849 LOC106301499 LOC106318707 LOC106323059 LOC106331431 LOC106320525 LOC106335414 LOC106313763 LOC106326995 LOC106336191 LOC106317236 LOC106334759 LOC106296420 LOC106327975 LOC106318801
LOC106325054 LOC106332476 LOC106343696 LOC106319588 LOC106295065 LOC106315287 LOC106337000 LOC106295790 LOC106343772 LOC106339541 LOC106336273 LOC106344117 rrn5 LOC106301472 LOC106294817 LOC106315168 LOC106298901 LOC106340002 LOC106343691 LOC106295895 LOC106334545 LOC106301896 LOC106318191 LOC106325322 LOC106301283
LOC106336595 LOC106301832 LOC106324975 LOC106317414 LOC106307752 LOC106296526 LOC106311921 LOC106300691 LOC106295813 LOC106336863 LOC106330217 LOC106326463 LOC106298152 LOC106332515 LOC106311400 LOC106318049 LOC106310548 LOC106342546 LOC106328587 LOC106320416 LOC106339678 LOC106325350 LOC106306362 LOC106294889 LOC106306623
LOC106310359 LOC106307163 LOC106304180 LOC106337539 LOC106303944 LOC106325110 LOC106299339 LOC106320678 LOC106308416 LOC106305500 LOC106315801 LOC106293859 LOC106316460 LOC106329374 LOC106339509 LOC106304465 LOC106319412 LOC106323920 LOC106318218 LOC106336083 LOC106300016 LOC106331407 LOC106307314 LOC106315487 LOC106306273
LOC106317434 LOC106314738 LOC106312038 LOC106300831 LOC106319537 LOC106335053 LOC106341927 LOC106344865 LOC106297667 LOC106333048 LOC106315587 LOC106335206 LOC106344866 LOC106294742 LOC106306545 LOC106338946 LOC106319404 LOC106337020 LOC106294032 LOC106300286 LOC106311961 LOC106331883 LOC106341319 LOC106314058 LOC106329228
LOC106296098 LOC106294790 LOC106327959 LOC106328800 LOC106336253 LOC106339856 LOC106325819 LOC106331764 LOC106335024 LOC106316482 LOC106297968 LOC106326918 LOC106298484 LOC106307191 LOC106299998 LOC106298449 LOC106296689 LOC106318261 LOC106327288 LOC106331539 LOC106308085 LOC106331444 LOC106292331 LOC106296852 LOC106331395
LOC106316741 LOC106296200 LOC106331608 LOC106325599 LOC106294745 nad4L LOC106332908 LOC106326098 LOC106295612 LOC106305314 LOC106316175 LOC106295995 LOC106313165 LOC106336643 LOC106313272 LOC106301584 LOC106312223 LOC106319106 LOC106313806 LOC106305750 LOC106316246 LOC106300980 LOC106317964 LOC106311953 LOC106304630
LOC106296976 LOC106332161 LOC106294617 LOC106331315 LOC106320153 LOC106339154 LOC106336725 LOC106300986 LOC106327115 LOC106342619 LOC106335730 LOC106296195 LOC106297192 LOC106325171 LOC106315932 LOC106336810 LOC106328022 LOC106307224 LOC106310400 LOC106316100 LOC106332552 LOC106337259 LOC106311784 LOC106342847 LOC106304045
LOC106313218 LOC106324355 LOC106292748 LOC106328940 LOC106326297 LOC106298518 LOC106317088 LOC106335282 LOC106307463 LOC106312877 LOC106306869 LOC106309401 LOC106328718 LOC106330173 LOC106340018 LOC106342740 LOC106332163 LOC106324623 LOC106339174 LOC106299886 LOC106307590 LOC106312610 LOC106301307 LOC106317463 LOC106320765
LOC106331986 LOC106328769 LOC106310473 LOC106305351 LOC106313455 LOC106313772 LOC106342978 LOC106322554 LOC106318660 LOC106311198 LOC106344473 LOC106313672 LOC106341969 LOC106299377 LOC106311166 LOC106307128 LOC106295602 LOC106305831 LOC106338451 LOC106332102 LOC106301069 LOC106331276 LOC106312781 LOC106336281 LOC106307491
LOC106312587 LOC106318225 LOC106341459 LOC106323281 LOC106300081 LOC106329213 LOC106333407 LOC106334984 LOC106329207 LOC106292460 LOC106304246 LOC106295112 LOC106299969 LOC106310446 LOC106318892 LOC106327203 LOC106294272 LOC106332942 LOC106342579 LOC106308343 LOC106309648 LOC106343006 LOC106337795 LOC106334475 LOC106294384
LOC106311515 LOC106327786 LOC106304158 LOC106292862 LOC106318126 TRNAR-CCG LOC106327262 LOC106315772 LOC106294831 LOC106326900 LOC106304872 LOC106306350 LOC106298067 LOC106307723 LOC106315670 LOC106343236 LOC106311623 LOC106322841 LOC106296741 LOC106335510 LOC106339703 LOC106295183 LOC106315255 TRNAS-AGA LOC106295077
LOC106293241 LOC106312700 LOC106343508 LOC106303932 LOC106308462 LOC106333570 LOC106343671 LOC106301528 LOC106323768 LOC106296473 LOC106341598 LOC106341933 LOC106310001 LOC106337951 LOC106311955 LOC106306278 LOC106296674 LOC106295504 LOC106294764 LOC106316976 LOC106322442 LOC106332228 LOC106311981 LOC106315522 LOC106325505
LOC106327643 LOC106339448 LOC106306200 LOC106312249 LOC106305683 LOC106304364 LOC106329130 LOC106301466 LOC106328121 LOC106304869 LOC106301162 LOC106341983 LOC106321171 LOC106340056 LOC106307440 LOC106308418 LOC106340466 orf164 LOC106336085 LOC106300883 LOC106323153 LOC106309495 LOC106299679 LOC106299974 LOC106333188
LOC106301380 LOC106342249 LOC106302985 LOC106303984 LOC106306351 LOC106329870 LOC106336189 LOC106330095 TRNAM-CAU LOC106318665 LOC106319256 LOC106332848 LOC106336292 LOC106316693 LOC106306188 LOC106324957 LOC106318941 LOC106340671 LOC106313724 LOC106339361 LOC106340024 LOC106327878 LOC106307238 LOC106335251 LOC106334381
LOC106299931 LOC106328722 LOC106295037 LOC106329413 LOC106318048 LOC106297184 LOC106301923 LOC106305607 LOC106335006 LOC106323960 LOC106314606 LOC106294101 LOC106326302 LOC106297366 LOC106333891 LOC106306602 LOC106325616

Regulon: LOC106320649 targets
Product: transcription factor TCP19
